L-lysine biosynthesis via DAP pathway in Candidatus Nitrosotenuis uzonensis

Class: Amino-acid biosynthesis. Proteins placed by automatic annotation (unreviewed entries).

Sub-pathway: (S)-tetrahydrodipicolinate from L-aspartate
Step 1 of 4: aspartate kinase (EC 2.7.2.4). Genes: NITUZ_60207 (V6AVS3)
  L-aspartate + ATP = 4-phospho-L-aspartate + ADP [RHEA:23776]

Not placed at a step:
Other members. Genes: asd (NITUZ_140147, V6AR02)
